MapMan bin: RNA biosynthesis > DNA-dependent RNA polymerase (Pol) complexes > Pol I catalytic components > subunit 2
Species: Capsicum annuum
Database: MapMan bin assignment (PLAZA 5.0)
Identifier: 15.1.1.2
Parent bin: RNA biosynthesis > DNA-dependent RNA polymerase (Pol) complexes > Pol I catalytic components

Genes assigned to this bin (1):
- CAN.G1393.16
